Regulon: Zpz_sc00657.1.g00170.1.am.mk targets
Species: Zoysia pacifica
Database: PlantRegMap
Method: promoter motif matches that lie in conserved elements or pass the FunTFBS conservation filter

Targets with a functional binding site (FunTFBS) (13):
Zpz_sc00007.1.g01630.1.am.mk, Zpz_sc00253.1.g00130.1.am.mk, Zpz_sc00277.1.g00450.1.am.mk, Zpz_sc00556.1.g00050.1.sm.mkhc, Zpz_sc00726.1.g00180.1.sm.mk, Zpz_sc01103.1.g00030.1.am.mk, Zpz_sc01103.1.g00040.1.am.mk, Zpz_sc01122.1.g00180.1.am.mk, Zpz_sc01691.1.g00030.1.sm.mk, Zpz_sc01755.1.g00070.1.sm.mkhc, Zpz_sc02453.1.g00060.1.sm.mk, Zpz_sc02605.1.g00030.1.sm.mk, Zpz_sc04167.1.g00020.1.sm.mk

Targets with a motif in a conserved element (69):
Zpz_sc00001.1.g01120.1.am.mkhc, Zpz_sc00027.1.g00820.1.sm.mkhc, Zpz_sc00027.1.g01020.1.am.mk, Zpz_sc00084.1.g00440.1.am.mk, Zpz_sc00091.1.g00100.1.am.mk, Zpz_sc00091.1.g00110.1.sm.mkhc, Zpz_sc00113.1.g00030.1.am.mk, Zpz_sc00121.1.g00530.1.am.mkhc, Zpz_sc00126.1.g00020.1.sm.mk, Zpz_sc00166.1.g00070.1.sm.mk, Zpz_sc00175.1.g00600.1.am.mk, Zpz_sc00175.1.g00630.1.am.mk, Zpz_sc00205.1.g00120.1.am.mkhc, Zpz_sc00209.1.g00310.1.sm.mkhc, Zpz_sc00232.1.g00010.1.am.mk, Zpz_sc00257.1.g00310.1.sm.mk, Zpz_sc00298.1.g00230.1.sm.mkhc, Zpz_sc00301.1.g00210.1.am.mk, Zpz_sc00310.1.g00190.1.sm.mk, Zpz_sc00313.1.g00280.1.sm.mkhc, Zpz_sc00322.1.g00240.1.sm.mkhc, Zpz_sc00338.1.g00280.1.am.mk, Zpz_sc00338.1.g00290.1.sm.mkhc, Zpz_sc00363.1.g00160.1.am.mkhc, Zpz_sc00374.1.g00230.1.am.mk,
Zpz_sc00377.1.g00080.1.am.mk, Zpz_sc00423.1.g00150.1.am.mk, Zpz_sc00451.1.g00130.1.sm.mk, Zpz_sc00470.1.g00170.1.am.mk, Zpz_sc00479.1.g00070.1.sm.mk, Zpz_sc00495.1.g00280.1.sm.mk, Zpz_sc00564.1.g00070.1.sm.mk, Zpz_sc00606.1.g00100.1.am.mk, Zpz_sc00614.1.g00020.1.am.mk, Zpz_sc00631.1.g00230.1.am.mk, Zpz_sc00647.1.g00190.1.am.mk, Zpz_sc00653.1.g00180.1.am.mkhc, Zpz_sc00666.1.g00050.1.am.mk, Zpz_sc00675.1.g00110.1.am.mk, Zpz_sc00778.1.g00300.1.am.mk, Zpz_sc00798.1.g00280.1.sm.mk, Zpz_sc00843.1.g00010.1.sm.mk, Zpz_sc00843.1.g00290.1.am.mk, Zpz_sc00929.1.g00120.1.am.mk, Zpz_sc00966.1.g00240.1.am.mkhc, Zpz_sc00993.1.g00030.1.am.mk, Zpz_sc01068.1.g00110.1.am.mk, Zpz_sc01184.1.g00050.1.am.mk, Zpz_sc01401.1.g00030.1.sm.mk, Zpz_sc01438.1.g00040.1.sm.mkhc,
Zpz_sc01784.1.g00030.1.am.mk, Zpz_sc01987.1.g00010.1.am.mk, Zpz_sc02173.1.g00110.1.sm.mkhc, Zpz_sc02191.1.g00060.1.sm.mk, Zpz_sc02234.1.g00030.1.sm.mkhc, Zpz_sc02335.1.g00060.1.am.mk, Zpz_sc02363.1.g00090.1.am.mk, Zpz_sc02573.1.g00010.1.am.mk, Zpz_sc03070.1.g00080.1.am.mk, Zpz_sc03144.1.g00020.1.am.mk, Zpz_sc03230.1.g00020.1.am.mk, Zpz_sc03230.1.g00030.1.am.mk, Zpz_sc03507.1.g00020.1.am.mk, Zpz_sc03656.1.g00020.1.am.mk, Zpz_sc03675.1.g00050.1.sm.mkhc, Zpz_sc03726.1.g00030.1.sm.mkhc, Zpz_sc03987.1.g00030.1.am.mk, Zpz_sc04000.1.g00040.1.sm.mkhc, Zpz_sc04305.1.g00010.1.am.mk
